Pyrroloquinoline quinone biosynthesis in Primorskyibacter flagellatus

Class: Cofactor biosynthesis. Proteins placed by automatic annotation (unreviewed entries).

Member: pyrroloquinoline-quinone synthase (EC 1.3.3.11). Genes: pqqC (SAMN06295998_101440, A0A1W1ZBV1)
  6-(2-amino-2-carboxyethyl)-7,8-dioxo-1,2,3,4,7,8-hexahydroquinoline-2,4-dicarboxylate + 3 O2 = pyrroloquinoline quinone + 2 H2O2 + 2 H2O + H(+) [RHEA:10692]
Member: PqqA peptide cyclase (EC 1.21.98.4). Genes: pqqE (SAMN06295998_101438, A0A1W1ZBU3)
  [PQQ precursor protein] + S-adenosyl-L-methionine = E-Y cross-linked-[PQQ precursor protein] + 5'-deoxyadenosine + L-methionine + H(+) [RHEA:56836]
Other members. Genes: pqqA (SAMN06295998_101442, A0A1W1ZBW3), pqqB (SAMN06295998_101441, A0A1W1ZCB3), SAMN06295998_101439 (A0A1W1ZCI2)
